Organism: Eikenella corrodens CC92I. Proteins placed by automatic annotation (unreviewed entries).

Member: 3-deoxy-8-phosphooctulonate synthase (EC 2.5.1.55). Genes: kdsA (HMPREF1177_01973, V7IC70)
  D-arabinose 5-phosphate + phosphoenolpyruvate + H2O = 3-deoxy-alpha-D-manno-2-octulosonate-8-phosphate + phosphate [RHEA:14053]

Pathway: lipopolysaccharide biosynthesis (bacterial outer membrane biogenesis) in Eikenella corrodens CC92I.
